# Solute transport > carrier-mediated transport > DMT superfamily > organic cation transporter (PUP)

Organism: Solanum lycopersicum
Source: MapMan bin assignment (MapMan store resource 539)

Genes assigned to this bin (28):
LOC101245097, LOC101245119, LOC101246570, LOC101246869, LOC101247166, LOC101247996, LOC101252698, LOC101258983, LOC101261573, LOC101262171, LOC101263078, LOC101263374, LOC101267201, LOC112940048, Solyc02g044000, Solyc02g055500, Solyc02g071080, Solyc03g005810, Solyc04g074870, Solyc04g074880, Solyc06g011610, Solyc06g034050, Solyc06g035410, Solyc06g035420, Solyc07g005660,
Solyc08g077370, Solyc12g057090, Solyc12g057100

Identifier: 24.2.1.6
Parent bin: Solute transport > carrier-mediated transport > DMT superfamily
